L-threonine biosynthesis in Saccharopolyspora phatthalungensis

Class: Amino-acid biosynthesis. Proteins placed by automatic annotation (unreviewed entries).

Sub-pathway: L-threonine from L-aspartate
Step 1 of 5: aspartate kinase (EC 2.7.2.4). Genes: BJ970_001600 (A0A840Q0K7)
  L-aspartate + ATP = 4-phospho-L-aspartate + ADP [RHEA:23776]
Step 2 of 5: aspartate-semialdehyde dehydrogenase (EC 1.2.1.11). Genes: asd (BJ970_001599, A0A840Q6N5)
  L-aspartate 4-semialdehyde + phosphate + NADP(+) = 4-phospho-L-aspartate + NADPH + H(+) [RHEA:24284]
Step 3 of 5: homoserine dehydrogenase (EC 1.1.1.3). Genes: BJ970_002824 (A0A840Q5Z2)
  L-homoserine + NAD(+) = L-aspartate 4-semialdehyde + NADH + H(+) [RHEA:15757]
  L-homoserine + NADP(+) = L-aspartate 4-semialdehyde + NADPH + H(+) [RHEA:15761]
Step 3 of 5: homoserine dehydrogenase (EC 1.1.1.3). Genes: BJ970_000167 (A0A840Q746)
  L-homoserine + NADP(+) = L-aspartate 4-semialdehyde + NADPH + H(+) [RHEA:15761]
Step 4 of 5: homoserine kinase (EC 2.7.1.39). Genes: thrB (BJ970_002826, A0A840PYE0)
  L-homoserine + ATP = O-phospho-L-homoserine + ADP + H(+) [RHEA:13985]
Step 5 of 5: threonine synthase (EC 4.2.3.1). Genes: BJ970_002825 (A0A840Q6H8)
  O-phospho-L-homoserine + H2O = L-threonine + phosphate [RHEA:10840]
